Protein biosynthesis > organelle machinery > mitochondrial ribosome > small ribosomal subunit proteome > component mtRPS21 or psRPS21
Brachypodium distachyon, MapMan bin assignment (PLAZA 5.0)

Identifier: 17.7.1.2.18
Parent bin: Protein biosynthesis > organelle machinery > mitochondrial ribosome > small ribosomal subunit proteome

Genes assigned to this bin (2):
- LOC100828601 (30S ribosomal protein S21, chloroplastic)
- LOC100844384 (uncharacterized LOC100844384)
